Organism: Pygocentrus nattereri. Proteins placed by automatic annotation (unreviewed entries).

Sub-pathway: L-glutamate 5-semialdehyde from L-glutamate
Step 2 of 2: glutamate-5-semialdehyde dehydrogenase (EC 1.2.1.41); glutamate 5-kinase (EC 2.7.2.11). Genes: AP1G2 (A0A3B4D9A3)
  L-glutamate 5-semialdehyde + phosphate + NADP(+) = L-glutamyl 5-phosphate + NADPH + H(+) [RHEA:19541]
  L-glutamate + ATP = L-glutamyl 5-phosphate + ADP [RHEA:14877]

Sub-pathway: L-proline from L-glutamate 5-semialdehyde
Step 1 of 1: pyrroline-5-carboxylate reductase (EC 1.5.1.2). Genes: ENSPNAG00000007483.2 (A0A3B4BLG5), ENSPNAG00000023443.2 (A0A3B4EEK5)
  L-proline + NAD(+) = (S)-1-pyrroline-5-carboxylate + NADH + 2 H(+) [RHEA:14105]
  L-proline + NADP(+) = (S)-1-pyrroline-5-carboxylate + NADPH + 2 H(+) [RHEA:14109]
Step 1 of 1: pyrroline-5-carboxylate reductase (EC 1.5.1.2). Genes: PYCR3 (A0A3B4BRA9)
  L-proline + NADP(+) = (S)-1-pyrroline-5-carboxylate + NADPH + 2 H(+) [RHEA:14109]
  L-proline + NAD(+) = (S)-1-pyrroline-5-carboxylate + NADH + 2 H(+) [RHEA:14105]

Pathway: L-proline biosynthesis (amino-acid biosynthesis) in Pygocentrus nattereri.
